Organism: Geomonas terrae. Proteins placed by automatic annotation (unreviewed entries).

Member: glucosamine-1-phosphate N-acetyltransferase (EC 2.3.1.157); UDP-N-acetylglucosamine diphosphorylase (EC 2.7.7.23). Genes: glmU (E4633_03150, A0A4S1CL39)
  alpha-D-glucosamine 1-phosphate + acetyl-CoA = N-acetyl-alpha-D-glucosamine 1-phosphate + CoA + H(+) [RHEA:13725]
  N-acetyl-alpha-D-glucosamine 1-phosphate + UTP + H(+) = UDP-N-acetyl-alpha-D-glucosamine + diphosphate [RHEA:13509]
Member: UDP-3-O-(3-hydroxymyristoyl)glucosamine N-acyltransferase (EC 2.3.1.191). Genes: lpxD (E4633_19925, A0A4S1CAC4)
  a UDP-3-O-[(3R)-3-hydroxyacyl]-alpha-D-glucosamine + a (3R)-hydroxyacyl-[ACP] = a UDP-2-N,3-O-bis[(3R)-3-hydroxyacyl]-alpha-D-glucosamine + holo-[ACP] + H(+) [RHEA:53836]
Member: lipid-A-disaccharide synthase (EC 2.4.1.182). Genes: lpxB (E4633_19910, A0A4S1CAV6)
  a lipid X + a UDP-2-N,3-O-bis[(3R)-3-hydroxyacyl]-alpha-D-glucosamine = a lipid A disaccharide + UDP + H(+) [RHEA:67828]

Pathway: LPS lipid A biosynthesis (bacterial outer membrane biogenesis) in Geomonas terrae.
